Clusters of the STRING functional association network
Organism: Ooceraea biroi
Each line gives the genes, then the name.

X777_00073 (Tryptophan 5-hydroxylase); DMN91_011896 (Uncharacterized protein); X777_00015 (Sepiapterin reductase); X777_12861 (Aromatic-L-amino-acid decarboxylase); X777_12877 (Aromatic-L-amino-acid decarboxylase); DMN91_011631 (Tryptophan 2,3-dioxygenase); DMN91_006222 (Homogentisate 1,2-dioxygenase); X777_10862 (Octopamine receptor beta-2R); DMN91_004192 (GTP cyclohydrolase); X777_09427 (NIF3-like protein 1); DMN91_007249 (Fumarylacetoacetase); DMN91_001678 (Protein henna); DMN91_009943 (Pterin-4-alpha-carbinolamine dehydratase); X777_06333 (Fumarylacetoacetate hydrolase domain-containing protein); X777_04836 (Dihydropteridine reductase); DMN91_009335 (Tyrosine 3-monooxygenase); DMN91_009331 (Tryptophan 5-hydroxylase); DMN91_006920 (6-pyruvoyl tetrahydrobiopterin synthase); DMN91_009958 (Kynurenine/alpha-aminoadipate aminotransferase, mitochondrial); X777_02742 (Tyramine beta-hydroxylase); X777_14689 (4-hydroxyphenylpyruvate dioxygenase); DMN91_009069 (Kynurenine--oxoglutarate transaminase); X777_16849 (Putative maleylacetoacetate isomerase); DMN91_001719 (Kynurenine/alpha-aminoadipate aminotransferase, mitochondrial); X777_00435 (Sepiapterin reductase); X777_00436 (Uncharacterized protein); X777_14362 (Aromatic-L-amino-acid decarboxylase); X777_16163 (MOXD1-like protein); X777_00434 (Uncharacterized protein); X777_14363 (Aromatic-L-amino-acid decarboxylase); X777_16073 (Putative arylformamidase); X777_00437 (Sepiapterin reductase); DMN91_001814 (Aminotran_1_2 domain-containing protein); X777_04622 (Kynurenine 3-monooxygenase); DMN91_005589 (Tetratricopeptide repeat protein 36-like protein); X777_07585 (Putative G-protein coupled receptor No9) -> Mixed, incl. Tyrosine metabolism, and Tetrahydrobiopterin (BH4) synthesis, recycling, salvage and regulation
X777_00073 (Tryptophan 5-hydroxylase); DMN91_011896 (Uncharacterized protein); X777_00015 (Sepiapterin reductase); X777_12861 (Aromatic-L-amino-acid decarboxylase); X777_12877 (Aromatic-L-amino-acid decarboxylase); DMN91_011631 (Tryptophan 2,3-dioxygenase); DMN91_006222 (Homogentisate 1,2-dioxygenase); DMN91_004192 (GTP cyclohydrolase); X777_09427 (NIF3-like protein 1); DMN91_007249 (Fumarylacetoacetase); DMN91_001678 (Protein henna); DMN91_009943 (Pterin-4-alpha-carbinolamine dehydratase); X777_06333 (Fumarylacetoacetate hydrolase domain-containing protein); X777_04836 (Dihydropteridine reductase); DMN91_009335 (Tyrosine 3-monooxygenase); DMN91_009331 (Tryptophan 5-hydroxylase); DMN91_006920 (6-pyruvoyl tetrahydrobiopterin synthase); DMN91_009958 (Kynurenine/alpha-aminoadipate aminotransferase, mitochondrial); X777_14689 (4-hydroxyphenylpyruvate dioxygenase); DMN91_009069 (Kynurenine--oxoglutarate transaminase); X777_16849 (Putative maleylacetoacetate isomerase); DMN91_001719 (Kynurenine/alpha-aminoadipate aminotransferase, mitochondrial); X777_00435 (Sepiapterin reductase); X777_00436 (Uncharacterized protein); X777_00434 (Uncharacterized protein); X777_16073 (Putative arylformamidase); X777_00437 (Sepiapterin reductase); DMN91_001814 (Aminotran_1_2 domain-containing protein); X777_04622 (Kynurenine 3-monooxygenase); DMN91_005589 (Tetratricopeptide repeat protein 36-like protein) -> Mixed, incl. Aromatic amino acid family catabolic process, and Tetrahydrobiopterin (BH4) synthesis, recycling, salvage and regulation
X777_00073 (Tryptophan 5-hydroxylase); DMN91_011896 (Uncharacterized protein); X777_00015 (Sepiapterin reductase); X777_12861 (Aromatic-L-amino-acid decarboxylase); X777_12877 (Aromatic-L-amino-acid decarboxylase); DMN91_004192 (GTP cyclohydrolase); DMN91_001678 (Protein henna); DMN91_009943 (Pterin-4-alpha-carbinolamine dehydratase); X777_04836 (Dihydropteridine reductase); DMN91_009335 (Tyrosine 3-monooxygenase); DMN91_009331 (Tryptophan 5-hydroxylase); DMN91_006920 (6-pyruvoyl tetrahydrobiopterin synthase); X777_00435 (Sepiapterin reductase); X777_00437 (Sepiapterin reductase) -> Folate biosynthesis, and Aromatic-L-amino-acid decarboxylase
X777_12861 (Aromatic-L-amino-acid decarboxylase); X777_12877 (Aromatic-L-amino-acid decarboxylase); DMN91_001678 (Protein henna); X777_04836 (Dihydropteridine reductase); DMN91_009335 (Tyrosine 3-monooxygenase); DMN91_009331 (Tryptophan 5-hydroxylase); X777_00435 (Sepiapterin reductase) -> ACT-like domain, and Aromatic-L-amino-acid decarboxylase
X777_00073 (Tryptophan 5-hydroxylase); DMN91_011896 (Uncharacterized protein); DMN91_004192 (GTP cyclohydrolase); DMN91_009943 (Pterin-4-alpha-carbinolamine dehydratase); DMN91_006920 (6-pyruvoyl tetrahydrobiopterin synthase) -> Tetrahydrobiopterin metabolic process, and Serotonin metabolic process
DMN91_011631 (Tryptophan 2,3-dioxygenase); DMN91_006222 (Homogentisate 1,2-dioxygenase); DMN91_007249 (Fumarylacetoacetase); X777_06333 (Fumarylacetoacetate hydrolase domain-containing protein); DMN91_009958 (Kynurenine/alpha-aminoadipate aminotransferase, mitochondrial); X777_14689 (4-hydroxyphenylpyruvate dioxygenase); DMN91_009069 (Kynurenine--oxoglutarate transaminase); X777_16849 (Putative maleylacetoacetate isomerase); DMN91_001719 (Kynurenine/alpha-aminoadipate aminotransferase, mitochondrial); X777_16073 (Putative arylformamidase); X777_04622 (Kynurenine 3-monooxygenase); DMN91_005589 (Tetratricopeptide repeat protein 36-like protein) -> Aromatic amino acid family catabolic process, and 2-aminoadipate transaminase activity
DMN91_011631 (Tryptophan 2,3-dioxygenase); DMN91_009958 (Kynurenine/alpha-aminoadipate aminotransferase, mitochondrial); DMN91_009069 (Kynurenine--oxoglutarate transaminase); DMN91_001719 (Kynurenine/alpha-aminoadipate aminotransferase, mitochondrial); X777_16073 (Putative arylformamidase); X777_04622 (Kynurenine 3-monooxygenase) -> Tryptophan catabolic process, and 2-aminoadipate transaminase activity
DMN91_006222 (Homogentisate 1,2-dioxygenase); DMN91_007249 (Fumarylacetoacetase); X777_06333 (Fumarylacetoacetate hydrolase domain-containing protein); X777_14689 (4-hydroxyphenylpyruvate dioxygenase); X777_16849 (Putative maleylacetoacetate isomerase) -> Tyrosine catabolism
X777_10862 (Octopamine receptor beta-2R); X777_02742 (Tyramine beta-hydroxylase); X777_14362 (Aromatic-L-amino-acid decarboxylase); X777_14363 (Aromatic-L-amino-acid decarboxylase); X777_07585 (Putative G-protein coupled receptor No9) -> Tyrosine decarboxylase activity, and Octopamine or tyramine signaling pathway
DMN91_000736 (Sorbitol dehydrogenase); DMN91_011867 (Glycerol kinase); X777_11420 (Protein suppressor of white apricot); DMN91_011788 (Trans-1,2-dihydrobenzene-1,2-diol dehydrogenase); DMN91_011694 (Aquaporin AQPAe.a); X777_11099 (Aquaporin-4); X777_10478 (Neurogenic protein big brain); X777_11097 (Aquaporin AQPcic); DMN91_006711 (Putative glycerol kinase); X777_05839 (Aquaporin AQPAn.G); X777_05841 (Aquaporin AQPAe.a); DMN91_005871 (Major royal jelly protein); X777_05840 (Aquaporin AQPAe.a); DMN91_008934 (Alcohol dehydrogenase [NADP+] A); X777_04433 (Alcohol dehydrogenase [NADP+]); X777_03459 (ATPase family AAA domain-containing protein 2B); DMN91_011506 (Xylulose kinase); X777_03460 (ATPase family AAA domain-containing protein); X777_02895 (Ketohexokinase); DMN91_009790 (Protein yellow); X777_02466 (L-xylulose reductase); X777_00761 (Rho guanine nucleotide exchange factor); DMN91_009491 (Putative glycerol kinase); DMN91_009292 (Glycerol-3-phosphate dehydrogenase); DMN91_011706 (Leucine-rich repeat neuronal protein); X777_00301 (Bifunctional ATP-dependent dihydroxyacetone kinase/FAD-AMP lyase (Cycl); X777_16798 (Dihydroxyacetone kinase); X777_13387 (Protein tramtrack, alpha isoform); DMN91_001536 (Transforming growth factor beta regulator); DMN91_004865 (Glycerophosphodiester phosphodiesterase); X777_09377 (Putative glycerol kinase) -> Mixed, incl. Major intrinsic protein, and Alditol metabolic process
DMN91_011867 (Glycerol kinase); DMN91_011694 (Aquaporin AQPAe.a); X777_11099 (Aquaporin-4); X777_10478 (Neurogenic protein big brain); X777_11097 (Aquaporin AQPcic); DMN91_006711 (Putative glycerol kinase); X777_05839 (Aquaporin AQPAn.G); X777_05841 (Aquaporin AQPAe.a); X777_05840 (Aquaporin AQPAe.a); DMN91_008934 (Alcohol dehydrogenase [NADP+] A); X777_04433 (Alcohol dehydrogenase [NADP+]); X777_03459 (ATPase family AAA domain-containing protein 2B); DMN91_011506 (Xylulose kinase); X777_03460 (ATPase family AAA domain-containing protein); DMN91_009292 (Glycerol-3-phosphate dehydrogenase); X777_00301 (Bifunctional ATP-dependent dihydroxyacetone kinase/FAD-AMP lyase (Cycl); X777_16798 (Dihydroxyacetone kinase); DMN91_004865 (Glycerophosphodiester phosphodiesterase); X777_09377 (Putative glycerol kinase) -> Major intrinsic protein, and Glycerol metabolic process
DMN91_011867 (Glycerol kinase); DMN91_006711 (Putative glycerol kinase); X777_05840 (Aquaporin AQPAe.a); DMN91_008934 (Alcohol dehydrogenase [NADP+] A); X777_04433 (Alcohol dehydrogenase [NADP+]); DMN91_011506 (Xylulose kinase); DMN91_009292 (Glycerol-3-phosphate dehydrogenase); X777_00301 (Bifunctional ATP-dependent dihydroxyacetone kinase/FAD-AMP lyase (Cycl); X777_16798 (Dihydroxyacetone kinase); X777_09377 (Putative glycerol kinase) -> Glycerol metabolic process, and Synthesis of bile acids and bile salts via 27-hydroxycholesterol
DMN91_011867 (Glycerol kinase); DMN91_006711 (Putative glycerol kinase); DMN91_008934 (Alcohol dehydrogenase [NADP+] A); X777_04433 (Alcohol dehydrogenase [NADP+]); X777_09377 (Putative glycerol kinase) -> Glycerol kinase, and Synthesis of bile acids and bile salts via 27-hydroxycholesterol
X777_10478 (Neurogenic protein big brain); X777_11097 (Aquaporin AQPcic); X777_05841 (Aquaporin AQPAe.a); X777_03460 (ATPase family AAA domain-containing protein); DMN91_004865 (Glycerophosphodiester phosphodiesterase) -> Major intrinsic protein, conserved site, and N-acylethanolamine metabolic process
DMN91_000736 (Sorbitol dehydrogenase); DMN91_011788 (Trans-1,2-dihydrobenzene-1,2-diol dehydrogenase); DMN91_005871 (Major royal jelly protein); X777_02895 (Ketohexokinase); DMN91_009790 (Protein yellow); X777_02466 (L-xylulose reductase); X777_13387 (Protein tramtrack, alpha isoform) -> Mixed, incl. Formation of xylulose-5-phosphate, and Response to fructose
X777_15181 (Elongation factor); DMN91_000400 (40S ribosomal protein S7); X777_15427 (40S ribosomal protein S19a); DMN91_005458 (60S acidic ribosomal protein P0); X777_12148 (40S ribosomal protein S18); X777_11826 (60S ribosomal protein L35a); DMN91_011601 (KH type-2 domain-containing protein); DMN91_009365 (60S ribosomal protein L10a); DMN91_011492 (60S ribosomal protein L36); DMN91_003816 (40S ribosomal protein S27); X777_10797 (60S ribosomal protein L34); DMN91_012600 (60S ribosomal protein L8); DMN91_001764 (60S ribosomal protein L13a); X777_09808 (40S ribosomal protein S29); X777_10399 (60S ribosomal protein L44); DMN91_003434 (60S ribosomal protein L17); DMN91_007066 (40S ribosomal protein S25); DMN91_003039 (Ribosomal protein L15); X777_08965 (60S ribosomal protein L24); DMN91_010410 (60S ribosomal protein L14); DMN91_011622 (40S ribosomal protein S10); DMN91_007065 (60S ribosomal protein L21); X777_08506 (60S ribosomal protein L35); DMN91_003322 (40S ribosomal protein S14); DMN91_000101 (Ribosomal protein L19); DMN91_009349 (60S ribosomal protein L9); DMN91_006762 (40S ribosomal protein S9); X777_05488 (40S ribosomal protein S8); DMN91_010972 (40S ribosomal protein S30); DMN91_011228 (40S ribosomal protein S23); DMN91_001016 (60S ribosomal protein L13); DMN91_010090 (60S ribosomal protein L12); X777_02314 (40S ribosomal protein S23); X777_03296 (60S ribosomal protein L6); X777_02968 (60S acidic ribosomal protein P1); X777_01210 (40S ribosomal protein S26); X777_14881 (40S ribosomal protein S12); DMN91_008820 (60S acidic ribosomal protein P2); DMN91_008086 (40S ribosomal protein SA); X777_16004 (60S ribosomal protein L4); X777_00315 (60S ribosomal protein L32); X777_00408 (40S ribosomal protein S15); X777_15752 (40S ribosomal protein S4); X777_16773 (60S ribosomal protein L11); X777_16666 (60S ribosomal protein L22); DMN91_008383 (40S ribosomal protein S21); X777_16057 (60S ribosomal protein L37a); DMN91_001434 (60S ribosomal protein L26); X777_15329 (40S ribosomal protein S20); X777_13536 (60S ribosomal protein L38); X777_13316 (60S ribosomal protein L28); DMN91_009964 (60S ribosomal protein L30); DMN91_009557 (Ubiquitin-40S ribosomal protein S27a); X777_13076 (Uncharacterized protein); DMN91_004580 (40S ribosomal protein S28); DMN91_010680 (40S ribosomal protein S13); DMN91_004223 (60S ribosomal protein L7a); DMN91_003772 (40S ribosomal protein S16); DMN91_002614 (Ubiquitin-60S ribosomal protein L40); DMN91_003431 (60S ribosomal protein L27) -> GTP hydrolysis and joining of the 60S ribosomal subunit
X777_00128 (Peroxisomal biogenesis factor); X777_00110 (Uncharacterized protein); DMN91_001206 (Acyl-CoA-binding domain-containing protein); X777_16677 (Peroxisome biogenesis factor); X777_15483 (Hydroxysteroid dehydrogenase-like protein); X777_15372 (Dihydroxyacetone phosphate acyltransferase); X777_13271 (Phytanoyl-CoA dioxygenase domain-containing protein 1-like protein); DMN91_006422 (Peroxisome biogenesis factor); X777_12312 (Solute carrier family 25 member 36-A); DMN91_000259 (PXMP2/4 family protein); DMN91_005854 (ATPase family AAA domain-containing protein 1-B); DMN91_009905 (Peroxisomal targeting signal 1 receptor); DMN91_007541 (Peroxisomal membrane protein PEX13); X777_08898 (Peroxisomal biogenesis factor); DMN91_002134 (Peroxisomal biogenesis factor); X777_07669 (Enoyl-CoA delta isomerase 2, mitochondrial); X777_06302 (Uncharacterized protein); DMN91_004996 (Peroxisomal membrane protein 11C); X777_05042 (Peroxisome biogenesis factor); X777_05589 (Acyl-CoA-binding protein-like protein); DMN91_012449 (ATP-binding cassette sub-family D member); X777_03621 (Peroxisome assembly protein 12); X777_03126 (Peroxisomal membrane protein PEX14); DMN91_002975 (Peroxisomal membrane protein 11B); DMN91_008638 (Alkylglycerone-phosphate synthase); X777_14947 (Acyl-CoA-binding protein); X777_16847 (5-hydroxyisourate hydrolase); X777_15781 (Mpv17-like protein); DMN91_008177 (Mpv17-like protein); DMN91_010672 (Peroxisomal membrane protein PMP34); X777_16148 (Acyl-CoA-binding domain-containing protein); X777_13892 (Non-specific lipid-transfer protein); DMN91_010487 (5-hydroxyisourate hydrolase); DMN91_007640 (Putative alpha-ketoglutarate-dependent hypophosphite dioxygenase); DMN91_004337 (Glycylpeptide N-tetradecanoyltransferase); X777_08467 (ATP-binding cassette sub-family D member); X777_11985 (Apolipoprotein D); X777_04695 (Phytanoyl-CoA dioxygenase, peroxisomal); X777_10069 (Mpv17-like protein) -> Class I peroxisomal membrane protein import, and Peroxisomal protein import
X777_00128 (Peroxisomal biogenesis factor); X777_00110 (Uncharacterized protein); X777_16677 (Peroxisome biogenesis factor); X777_15483 (Hydroxysteroid dehydrogenase-like protein); X777_15372 (Dihydroxyacetone phosphate acyltransferase); X777_13271 (Phytanoyl-CoA dioxygenase domain-containing protein 1-like protein); DMN91_006422 (Peroxisome biogenesis factor); DMN91_000259 (PXMP2/4 family protein); DMN91_005854 (ATPase family AAA domain-containing protein 1-B); DMN91_009905 (Peroxisomal targeting signal 1 receptor); DMN91_007541 (Peroxisomal membrane protein PEX13); X777_08898 (Peroxisomal biogenesis factor); DMN91_002134 (Peroxisomal biogenesis factor); X777_07669 (Enoyl-CoA delta isomerase 2, mitochondrial); X777_06302 (Uncharacterized protein); DMN91_004996 (Peroxisomal membrane protein 11C); X777_05042 (Peroxisome biogenesis factor); X777_05589 (Acyl-CoA-binding protein-like protein); DMN91_012449 (ATP-binding cassette sub-family D member); X777_03621 (Peroxisome assembly protein 12); X777_03126 (Peroxisomal membrane protein PEX14); DMN91_002975 (Peroxisomal membrane protein 11B); DMN91_008638 (Alkylglycerone-phosphate synthase); X777_15781 (Mpv17-like protein); DMN91_008177 (Mpv17-like protein); DMN91_010672 (Peroxisomal membrane protein PMP34); X777_16148 (Acyl-CoA-binding domain-containing protein); X777_13892 (Non-specific lipid-transfer protein); DMN91_007640 (Putative alpha-ketoglutarate-dependent hypophosphite dioxygenase); X777_08467 (ATP-binding cassette sub-family D member); X777_04695 (Phytanoyl-CoA dioxygenase, peroxisomal); X777_10069 (Mpv17-like protein) -> Class I peroxisomal membrane protein import, and Peroxisomal protein import
X777_00128 (Peroxisomal biogenesis factor); X777_00110 (Uncharacterized protein); X777_16677 (Peroxisome biogenesis factor); X777_15483 (Hydroxysteroid dehydrogenase-like protein); X777_15372 (Dihydroxyacetone phosphate acyltransferase); DMN91_006422 (Peroxisome biogenesis factor); DMN91_000259 (PXMP2/4 family protein); DMN91_005854 (ATPase family AAA domain-containing protein 1-B); DMN91_009905 (Peroxisomal targeting signal 1 receptor); DMN91_007541 (Peroxisomal membrane protein PEX13); X777_08898 (Peroxisomal biogenesis factor); DMN91_002134 (Peroxisomal biogenesis factor); X777_07669 (Enoyl-CoA delta isomerase 2, mitochondrial); X777_06302 (Uncharacterized protein); DMN91_004996 (Peroxisomal membrane protein 11C); X777_05042 (Peroxisome biogenesis factor); X777_05589 (Acyl-CoA-binding protein-like protein); DMN91_012449 (ATP-binding cassette sub-family D member); X777_03621 (Peroxisome assembly protein 12); X777_03126 (Peroxisomal membrane protein PEX14); DMN91_002975 (Peroxisomal membrane protein 11B); DMN91_008638 (Alkylglycerone-phosphate synthase); DMN91_008177 (Mpv17-like protein); DMN91_010672 (Peroxisomal membrane protein PMP34); X777_16148 (Acyl-CoA-binding domain-containing protein); X777_13892 (Non-specific lipid-transfer protein); X777_08467 (ATP-binding cassette sub-family D member) -> Class I peroxisomal membrane protein import, and Protein import into peroxisome matrix
X777_00128 (Peroxisomal biogenesis factor); X777_00110 (Uncharacterized protein); X777_16677 (Peroxisome biogenesis factor); X777_15483 (Hydroxysteroid dehydrogenase-like protein); X777_15372 (Dihydroxyacetone phosphate acyltransferase); DMN91_006422 (Peroxisome biogenesis factor); DMN91_000259 (PXMP2/4 family protein); DMN91_005854 (ATPase family AAA domain-containing protein 1-B); DMN91_009905 (Peroxisomal targeting signal 1 receptor); DMN91_007541 (Peroxisomal membrane protein PEX13); X777_08898 (Peroxisomal biogenesis factor); DMN91_002134 (Peroxisomal biogenesis factor); X777_07669 (Enoyl-CoA delta isomerase 2, mitochondrial); X777_05042 (Peroxisome biogenesis factor); DMN91_012449 (ATP-binding cassette sub-family D member); X777_03621 (Peroxisome assembly protein 12); X777_03126 (Peroxisomal membrane protein PEX14); DMN91_008638 (Alkylglycerone-phosphate synthase); DMN91_010672 (Peroxisomal membrane protein PMP34); X777_16148 (Acyl-CoA-binding domain-containing protein); X777_13892 (Non-specific lipid-transfer protein); X777_08467 (ATP-binding cassette sub-family D member) -> Peroxisomal transport, and SCP-2 sterol transfer family
X777_16677 (Peroxisome biogenesis factor); X777_15483 (Hydroxysteroid dehydrogenase-like protein); DMN91_006422 (Peroxisome biogenesis factor); DMN91_009905 (Peroxisomal targeting signal 1 receptor); DMN91_007541 (Peroxisomal membrane protein PEX13); X777_08898 (Peroxisomal biogenesis factor); X777_07669 (Enoyl-CoA delta isomerase 2, mitochondrial); X777_05042 (Peroxisome biogenesis factor); X777_03621 (Peroxisome assembly protein 12); X777_03126 (Peroxisomal membrane protein PEX14); X777_13892 (Non-specific lipid-transfer protein) -> Protein import into peroxisome matrix, and SCP-2 sterol transfer family
DMN91_009905 (Peroxisomal targeting signal 1 receptor); DMN91_007541 (Peroxisomal membrane protein PEX13); X777_07669 (Enoyl-CoA delta isomerase 2, mitochondrial); X777_03126 (Peroxisomal membrane protein PEX14); X777_13892 (Non-specific lipid-transfer protein) -> Protein import into peroxisome matrix, docking, and Microbody lumen
X777_00128 (Peroxisomal biogenesis factor); DMN91_002134 (Peroxisomal biogenesis factor); DMN91_012449 (ATP-binding cassette sub-family D member); DMN91_010672 (Peroxisomal membrane protein PMP34); X777_08467 (ATP-binding cassette sub-family D member) -> Fatty acid transmembrane transport, and Protein import into peroxisome membrane
X777_15181 (Elongation factor); DMN91_000400 (40S ribosomal protein S7); X777_15427 (40S ribosomal protein S19a); DMN91_005458 (60S acidic ribosomal protein P0); X777_12148 (40S ribosomal protein S18); X777_11826 (60S ribosomal protein L35a); DMN91_011601 (KH type-2 domain-containing protein); DMN91_009365 (60S ribosomal protein L10a); DMN91_011492 (60S ribosomal protein L36); DMN91_003816 (40S ribosomal protein S27); X777_10797 (60S ribosomal protein L34); DMN91_012600 (60S ribosomal protein L8); DMN91_001764 (60S ribosomal protein L13a); X777_09808 (40S ribosomal protein S29); X777_10399 (60S ribosomal protein L44); DMN91_003434 (60S ribosomal protein L17); DMN91_007066 (40S ribosomal protein S25); DMN91_003039 (Ribosomal protein L15); X777_08965 (60S ribosomal protein L24); DMN91_010410 (60S ribosomal protein L14); DMN91_011622 (40S ribosomal protein S10); DMN91_007065 (60S ribosomal protein L21); X777_08506 (60S ribosomal protein L35); DMN91_003322 (40S ribosomal protein S14); DMN91_000101 (Ribosomal protein L19); DMN91_009349 (60S ribosomal protein L9); DMN91_006762 (40S ribosomal protein S9); X777_05488 (40S ribosomal protein S8); DMN91_010972 (40S ribosomal protein S30); DMN91_001016 (60S ribosomal protein L13); DMN91_010090 (60S ribosomal protein L12); X777_03296 (60S ribosomal protein L6); X777_02968 (60S acidic ribosomal protein P1); X777_01210 (40S ribosomal protein S26); X777_14881 (40S ribosomal protein S12); DMN91_008820 (60S acidic ribosomal protein P2); DMN91_008086 (40S ribosomal protein SA); X777_16004 (60S ribosomal protein L4); X777_00315 (60S ribosomal protein L32); X777_15752 (40S ribosomal protein S4); X777_16773 (60S ribosomal protein L11); X777_16666 (60S ribosomal protein L22); DMN91_008383 (40S ribosomal protein S21); X777_16057 (60S ribosomal protein L37a); DMN91_001434 (60S ribosomal protein L26); X777_15329 (40S ribosomal protein S20); X777_13536 (60S ribosomal protein L38); X777_13316 (60S ribosomal protein L28); DMN91_009964 (60S ribosomal protein L30); DMN91_009557 (Ubiquitin-40S ribosomal protein S27a); DMN91_010680 (40S ribosomal protein S13); DMN91_004223 (60S ribosomal protein L7a); DMN91_003772 (40S ribosomal protein S16); DMN91_002614 (Ubiquitin-60S ribosomal protein L40); DMN91_003431 (60S ribosomal protein L27) -> GTP hydrolysis and joining of the 60S ribosomal subunit
X777_15181 (Elongation factor); DMN91_000400 (40S ribosomal protein S7); X777_15427 (40S ribosomal protein S19a); DMN91_005458 (60S acidic ribosomal protein P0); X777_11826 (60S ribosomal protein L35a); DMN91_011601 (KH type-2 domain-containing protein); DMN91_009365 (60S ribosomal protein L10a); DMN91_011492 (60S ribosomal protein L36); DMN91_003816 (40S ribosomal protein S27); X777_10797 (60S ribosomal protein L34); DMN91_012600 (60S ribosomal protein L8); DMN91_001764 (60S ribosomal protein L13a); X777_09808 (40S ribosomal protein S29); X777_10399 (60S ribosomal protein L44); DMN91_003434 (60S ribosomal protein L17); DMN91_007066 (40S ribosomal protein S25); DMN91_003039 (Ribosomal protein L15); X777_08965 (60S ribosomal protein L24); DMN91_010410 (60S ribosomal protein L14); DMN91_011622 (40S ribosomal protein S10); DMN91_007065 (60S ribosomal protein L21); X777_08506 (60S ribosomal protein L35); DMN91_003322 (40S ribosomal protein S14); DMN91_000101 (Ribosomal protein L19); DMN91_006762 (40S ribosomal protein S9); X777_05488 (40S ribosomal protein S8); DMN91_010972 (40S ribosomal protein S30); DMN91_010090 (60S ribosomal protein L12); X777_03296 (60S ribosomal protein L6); X777_01210 (40S ribosomal protein S26); X777_14881 (40S ribosomal protein S12); DMN91_008086 (40S ribosomal protein SA); X777_16004 (60S ribosomal protein L4); X777_00315 (60S ribosomal protein L32); X777_15752 (40S ribosomal protein S4); X777_16666 (60S ribosomal protein L22); DMN91_008383 (40S ribosomal protein S21); X777_16057 (60S ribosomal protein L37a); DMN91_001434 (60S ribosomal protein L26); X777_15329 (40S ribosomal protein S20); X777_13536 (60S ribosomal protein L38); X777_13316 (60S ribosomal protein L28); DMN91_009964 (60S ribosomal protein L30); DMN91_009557 (Ubiquitin-40S ribosomal protein S27a); DMN91_010680 (40S ribosomal protein S13); DMN91_004223 (60S ribosomal protein L7a); DMN91_003772 (40S ribosomal protein S16); DMN91_002614 (Ubiquitin-60S ribosomal protein L40); DMN91_003431 (60S ribosomal protein L27) -> GTP hydrolysis and joining of the 60S ribosomal subunit
